A KEGG organism pathway
Organism: Massilia antarctica (Prokaryotes > Bacteria > Betaproteobacteria > Massilia)
The steps and any description are KEGG's general ones. This genome's genes are matched to them by orthology.

[Reactions]
Chloroacetaldehyde => Chloroacetic acid. Chloroacetaldehyde + NAD+ + H2O <=> Chloroacetic acid + NADH + H+ (R05286, EC 1.2.1.3). Catalysed by aldehyde dehydrogenase (NAD+): IV454_14305.
trans-3-Chloro-2-propene-1-ol => trans-3-Chloroallyl aldehyde. trans-3-Chloro-2-propene-1-ol + NAD+ <=> trans-3-Chloroallyl aldehyde + NADH + H+ (R05233, EC 1.1.1.1). Catalysed by S-(hydroxymethyl)glutathione dehydrogenase / alcohol dehydrogenase: IV454_13350.
trans-3-Chloroallyl aldehyde => trans-3-Chloroacrylic acid. trans-3-Chloroallyl aldehyde + H2O <=> trans-3-Chloroacrylic acid + 2 H+ (R05237, EC 1.2.1.3). Catalysed by aldehyde dehydrogenase (NAD+): IV454_14305.
cis-3-Chloro-2-propene-1-ol => cis-3-Chloroallyl aldehyde. cis-3-Chloro-2-propene-1-ol + NAD+ <=> cis-3-Chloroallyl aldehyde + NADH + H+ (R05234, EC 1.1.1.1). Catalysed by S-(hydroxymethyl)glutathione dehydrogenase / alcohol dehydrogenase: IV454_13350.
cis-3-Chloroallyl aldehyde => cis-3-Chloroacrylic acid. cis-3-Chloroallyl aldehyde + H2O <=> cis-3-Chloroacrylic acid + 2 H+ (R05238, EC 1.2.1.3). Catalysed by aldehyde dehydrogenase (NAD+): IV454_14305.

The pathway described above: Chloroalkane and chloroalkene degradation - Massilia antarctica
KEGG pathway manc00625
Class: Metabolism > Xenobiotics biodegradation and metabolism
